Gluconeogenesis in Flaviramulus basaltis

Class: Carbohydrate biosynthesis. Proteins placed by automatic annotation (unreviewed entries).

Member: glucose-6-phosphate isomerase (EC 5.3.1.9). Genes: pgi (SAMN05428642_101551, A0A1K2IBK2)
  alpha-D-glucose 6-phosphate = beta-D-fructose 6-phosphate [RHEA:11816]
Member: triose-phosphate isomerase (EC 5.3.1.1). Genes: tpiA (SAMN05428642_102697, A0A1K2IJI9)
  D-glyceraldehyde 3-phosphate = dihydroxyacetone phosphate [RHEA:18585]
Member: phosphoenolpyruvate carboxykinase (ATP) (EC 4.1.1.49). Genes: pckA (SAMN05428642_101438, A0A1K2IB22), pckA (SAMN05428642_10263, A0A1K2IIE2)
  oxaloacetate + ATP = phosphoenolpyruvate + ADP + CO2 [RHEA:18617]
